One subsystem of Path2Models BMID000000140419, a genome-scale metabolic model of Phaeodactylum tricornutum (strain CCAP 1055/1): 23 reactions and 20 genes.
The model assigns no subsystems; reactions are grouped by the KEGG pathway of their KEGG reaction, so a group may be only a fragment of its pathway. Arrows are two-way because the pipeline did not curate directions.

1. MNXR16404_i, EC 3.2.1.84
   H2O + MNXM9298 <-> D-glucopyranose + MNXM9295  (intracellular)
   Genes: PHATRDRAFT_50836
   KEGG R05980

2. MNXR16405_i, EC 3.2.1.84
   H2O + MNXM9295 <-> D-glucopyranose + MNXM6479  (intracellular)
   Genes: PHATRDRAFT_50836
   KEGG R05981

3. R05982_c, EC 3.2.1.113
   4 H2O + MNXM6479 <-> 4 D-mannopyranose + MNXM9328  (intracellular)
   Genes: PHATRDRAFT_bd36
   KEGG R05982

4. R05983_c, EC 2.4.1.101
   UDP + MNXM9313 <-> UDP-N-acetyl-alpha-D-glucosamine(2-) + MNXM9328  (intracellular)
   Genes: PHATRDRAFT_54844
   KEGG R05983

5. UDP-N-acetyl-D-glucosamine:N-acetyl-D-glucosaminyl diphosphodolichol N-acetyl-D-glucosaminyltransferase, EC 2.4.1.141
   H(+) + UDP + N,N'-Diacetylchitobiosyldiphosphodolichol <-> UDP-N-acetyl-alpha-D-glucosamine(2-) + N-Acetyl-D-glucosaminyldiphosphodolichol  (intracellular)
   Genes: PHATRDRAFT_14444 or PHATRDRAFT_9427
   KEGG R04494, R05970

6. UDP-N-acetyl-D-glucosamine:dolichyl-phosphate N-acetyl-D-glucosamine phosphotransferase, EC 2.7.8.15
   UDP-N-acetyl-alpha-D-glucosamine(2-) + Dolichyl phosphate <-> UMP(2-) + N-Acetyl-D-glucosaminyldiphosphodolichol  (intracellular)
   Genes: PHATRDRAFT_9724
   KEGG R01007, R05969

7. Dolichyl-beta-D-glucosyl-phosphate dolichylphosphohydrolase, EC 3.1.4.48
   H2O + Dolichyl beta-D-glucosyl phosphate <-> H(+) + D-glucopyranose + Dolichyl phosphate  (intracellular)
   Genes: PHATRDRAFT_34317 or PHATRDRAFT_45980
   KEGG R01006

8. R06262_c, EC 2.4.1.267
   Dolichyl phosphate + MNXM9336 <-> (alpha-D-Mannosyl)8-beta-D-mannosyl-diacetylchitobiosyldiphosphodolichol + Dolichyl beta-D-glucosyl phosphate  (intracellular)
   Genes: PHATR_44117
   KEGG R06262

9. R06261_c, EC 2.4.1.261
   Dolichyl phosphate D-mannose + MNXM9273 <-> (alpha-D-Mannosyl)8-beta-D-mannosyl-diacetylchitobiosyldiphosphodolichol + Dolichyl phosphate  (intracellular)
   Genes: PHATRDRAFT_44574
   KEGG R06261

10. MNXR36298_i, EC 2.4.1.260
   Dolichyl phosphate + MNXM9273 <-> Dolichyl phosphate D-mannose + MNXM9265  (intracellular)
   Genes: PHATRDRAFT_44425
   KEGG R06260

11. R06259_c, EC 2.4.1.259
   Dolichyl phosphate + MNXM9265 <-> Dolichyl phosphate D-mannose + MNXM9262  (intracellular)
   Genes: PHATRDRAFT_44574
   KEGG R06259

12. R06258_c, EC 2.4.1.258
   Dolichyl phosphate + MNXM9262 <-> Dolichyl phosphate D-mannose + (alpha-D-Mannosyl)4-beta-D-mannosyl-diacetylchitobiosyldiphosphodolichol  (intracellular)
   Genes: PHATRDRAFT_10976
   KEGG R06258

13. GDPmannose:dolichyl-phosphate O-beta-D-mannosyltransferase, EC 2.4.1.83
   H(+) + GDP-alpha-D-mannose + Dolichyl phosphate <-> Dolichyl phosphate D-mannose + GDP(2-)  (intracellular)
   Genes: DPM1
   KEGG R01009

14. glycosyl transferase family 1 protein, EC 2.4.1.131
   GDP-alpha-D-mannose + MNXM9326 <-> GDP(2-) + (alpha-D-Mannosyl)4-beta-D-mannosyl-diacetylchitobiosyldiphosphodolichol  (intracellular)
   Genes: PHATR_54621
   KEGG R06128

15. GDPmannose:glycolipid 1,3-alpha-D-mannosyltransferase, EC 2.4.1.132
   GDP(2-) + alpha-D-Mannosyl-beta-D-mannosyl-diacetylchitobiosyldiphosphodolichol <-> beta-D-Mannosyldiacetylchitobiosyldiphosphodolichol + GDP-alpha-D-mannose  (intracellular)
   Genes: PHATRDRAFT_22554
   KEGG R05002, R05973

16. GDPmannose:chitobiosyldiphosphodolichol beta-D-mannosyltransferase, EC 2.4.1.142
   GDP(2-) + beta-D-Mannosyldiacetylchitobiosyldiphosphodolichol <-> N,N'-Diacetylchitobiosyldiphosphodolichol + GDP-alpha-D-mannose  (intracellular)
   Genes: PHATRDRAFT_14002
   KEGG R04502, R05972

17. GDP-mannose:glycolipid 1,2-alpha-D-mannosyltransferase, EC 2.4.1.131
   GDP-alpha-D-mannose + MNXM9296 <-> GDP(2-) + MNXM9326  (intracellular)
   Genes: PHATR_54621
   KEGG R06127

18. GDP-D-mannose:D-Man-alpha-(1->3)-D-Man-beta-(1->4)-D-GlcNAc-beta-(1->4)-D-GlcNAc-diphosphodolichol alpha-6-mannosyltransferase, EC 2.4.1.257
   GDP(2-) + MNXM9296 <-> alpha-D-Mannosyl-beta-D-mannosyl-diacetylchitobiosyldiphosphodolichol + GDP-alpha-D-mannose  (intracellular)
   Genes: PHATRDRAFT_22554
   KEGG R06238

19. UDPglucose:dolichyl-phosphate beta-D-glucosyltransferase, EC 2.4.1.117
   UDP + Dolichyl beta-D-glucosyl phosphate <-> UDP-D-glucose(2-) + Dolichyl phosphate  (intracellular)
   Genes: PHATRDRAFT_34317 or PHATRDRAFT_45980
   KEGG R01005

20. CTP:dolichol O-phosphotransferase, EC 2.7.1.108
   2 H(+) + CDP + Dolichyl phosphate <-> CTP(3-) + Dolichol  (intracellular)
   Genes: PHATRDRAFT_48523
   KEGG R01018

21. dolichyl-phosphate phosphohydrolase, EC 3.1.3.51
   H2O + Dolichyl phosphate <-> phosphate + Dolichol  (intracellular)
   Genes: PHATRDRAFT_48523
   KEGG R01003

22. R06263_c, EC 2.4.1.265
   Dolichyl phosphate + MNXM9258 <-> Dolichyl beta-D-glucosyl phosphate + MNXM9336  (intracellular)
   Genes: PHATRDRAFT_44905
   KEGG R06263

23. R05976_c, EC 2.4.99.18
   Dolichyl diphosphate + MNXM9288 <-> Protein asparagine + MNXM9308  (intracellular)
   Genes: PHATRDRAFT_55197 or PHATRDRAFT_55198
   KEGG R05976

Subsystem: N-Glycan biosynthesis